MapMan bin: Protein homeostasis > ubiquitin-proteasome system > ubiquitin-fold protein conjugation > ubiquitin conjugation (ubiquitylation) > ubiquitin-ligase E3 activities > U-Box E3 ligase activities > bifunctional co-chaperone and E3 ubiquitin ligase (CHIP)
Species: Micromonas commoda
Database: MapMan bin assignment (PLAZA 5.0)
Identifier: 19.2.2.1.4.2.3
Parent bin: Protein homeostasis > ubiquitin-proteasome system > ubiquitin-fold protein conjugation > ubiquitin conjugation (ubiquitylation) > ubiquitin-ligase E3 activities > U-Box E3 ligase activities

Genes assigned to this bin (1):
- MCO04G176
